EMBL GEMs Stenotrophomonas panacihumi JCM 16536: Cysteine Metabolism
Organism: Stenotrophomonas panacihumi JCM 16536
11 reactions and 15 genes.
The model file names no subsystems; reactions are grouped by the subsystem or pathway that their identifiers have in BiGG, VMH, KEGG or MetaCyc, so a group may be only a fragment of its pathway.

1. Alanyl aminopeptidase (cys-gly) (AMPTASECG), EC 3.4.13.18
   Cys-Gly + H2O → L-Cysteine + Glycine  (cytosol)
   Genes: WP_057643225.1 or WP_057645930.1 or WP_057647418.1

2. Cysteine synthase  Thiosulfate (AHSERL4), EC 2.5.1.47, 2.5.1.49, 4.2.99.8
   O-Acetyl-L-serine + Reduced thioredoxin + Thiosulfate ⇌ Acetate + L-Cysteine + H+ + Sulfite + Oxidized thioredoxin  (cytosol)
   Genes: WP_057647877.1

3. Sulfate adenyltransferase (SADT2), EC 2.7.7.4
   ATP + GTP + H2O + Sulfate → Adenosine 5'-phosphosulfate + GDP + Phosphate + Diphosphate  (cytosol)
   Genes: WP_081417993.1

4. Adenylyl-sulfate kinase (ADSK), EC 2.7.1.25
   Adenosine 5'-phosphosulfate + ATP → ADP + H+ + 3'-Phosphoadenylyl sulfate  (cytosol)
   Genes: WP_057648699.1

5. Phosphoadenylyl-sulfate reductase (thioredoxin) (PAPSR), EC 1.8.4.8
   3'-Phosphoadenylyl sulfate + Reduced thioredoxin → 2 H+ + Adenosine 3',5'-bisphosphate + Sulfite + Oxidized thioredoxin  (cytosol)
   Genes: WP_057642868.1 or WP_057647886.1 or (WP_057642868.1 and WP_057647886.1) or (WP_057647886.1 and WP_057649368.1)

6. 3',5'-bisphosphate nucleotidase (BPNT), EC 3.1.3.7
   H2O + Adenosine 3',5'-bisphosphate → AMP + Phosphate  (cytosol)
   Genes: WP_081418148.1

7. Phosphoadenylyl-sulfate reductase (glutaredoxin) (PAPSR2), EC 1.8.4.8
   Glutaredoxin (reduced) + 3'-Phosphoadenylyl sulfate → Glutaredoxin (oxidized) + 2 H+ + Adenosine 3',5'-bisphosphate + Sulfite  (cytosol)
   Genes: WP_057646433.1 or WP_057647886.1 or WP_057648473.1 or (WP_057646433.1 and WP_057647886.1) or (WP_057647886.1 and WP_057648473.1)

8. Serine O-acetyltransferase (SERAT), EC 2.3.1.30
   Acetyl-CoA + L-Serine ⇌ O-Acetyl-L-serine + CoA  (cytosol)
   Genes: WP_057645778.1

9. Cysteine synthase (CYSS), EC 2.5.1.65
   O-Acetyl-L-serine + Hydrogen sulfide → Acetate + L-Cysteine + H+  (cytosol)
   Genes: WP_057646337.1 or WP_057647877.1

10. Cysteine synthase (CYSS_2), EC 2.5.1.47, 2.5.1.65
   O-Acetyl-L-serine + Hydrogen sulfide → Acetate + L-Cysteine  (cytosol)
   Genes: WP_057647877.1

11. O-acetyl-L-serine sulfhydrylase (SLCYSS), EC 2.5.1.47
   O-Acetyl-L-serine + Thiosulfate → Acetate + S-Sulfo-L-cysteine  (cytosol)
   Genes: WP_057647154.1 or WP_057647877.1

Genes: WP_057648699.1, WP_057647877.1, WP_057643225.1, WP_057645930.1, WP_057647418.1, WP_081418148.1, WP_057646337.1, WP_057642868.1, WP_057647886.1, WP_057649368.1, WP_057646433.1, WP_057648473.1, WP_081417993.1, WP_057645778.1, WP_057647154.1